# Vesicle trafficking > endocytic trafficking > ubiquitylated cargo adaptation

Organism: Digitaria exilis
Source: MapMan bin assignment (PLAZA 5.0)

Vesicle trafficking > endocytic trafficking > ubiquitylated cargo adaptation > ubiquitin adaptor protein (TOL) (20):
- Dexi1A01G0011860
- Dexi1A01G0024080
- Dexi1B01G0011290
- Dexi1B01G0023130
- Dexi3A01G0021110
- Dexi3A01G0027230
- Dexi3B01G0021680
- Dexi3B01G0028170
- Dexi4A01G0013940
- Dexi4B01G0013990
- Dexi5A01G0000840
- Dexi5A01G0031020
- Dexi5B01G0000830
- Dexi5B01G0031300
- Dexi6A01G0000880
- Dexi6B01G0000620
- Dexi8A01G0006350
- Dexi8B01G0005490
- Dexi9A01G0027770
- Dexi9B01G0026690

Vesicle trafficking > endocytic trafficking > ubiquitylated cargo adaptation > cargo deubiquitination (9):
- Dexi6B01G0012900
- Dexi5B01G0022600
- Dexi5B01G0006420
- Dexi6A01G0014630
- Dexi5A01G0015260
- Dexi5B01G0015390
- Dexi5A01G0022340
- Dexi9B01G0019070
- Dexi9A01G0019480

Identifier: 22.4.3
Parent bin: Vesicle trafficking > endocytic trafficking
Child terms with annotated genes: Vesicle trafficking > endocytic trafficking > ubiquitylated cargo adaptation > ubiquitin adaptor protein (TOL) (20); Vesicle trafficking > endocytic trafficking > ubiquitylated cargo adaptation > cargo deubiquitination (9)
